Alternate Carbon Metabolism in Methylophaga frappieri JAM7
Subsystem of EMBL GEMs Methylophaga frappieri JAM7, a genome-scale metabolic model of Methylophaga frappieri JAM7. It holds 36 reactions and 26 genes.
The model file names no subsystems; reactions are grouped by the subsystem or pathway that their identifiers have in BiGG, VMH, KEGG or MetaCyc, so a group may be only a fragment of its pathway.

1. S-Propane-1,2-diol facilitated transport
   (S)-Propane-1,2-diol [extracellular space] <=> (S)-Propane-1,2-diol [cytosol]

2. Arabinose-5-phosphate isomerase, EC 5.3.1.13
   D-Ribulose 5-phosphate <=> D-Arabinose 5-phosphate  (cytosol)
   Genes: WP_014704072.1

3. N-acetylmuramate 6-phosphate hydrolase, EC 4.2.1.126
   N-acetylmuramate 6-phosphate + H2O => N-Acetyl-D-glucosamine 6-phosphate + D-Lactate  (cytosol)

4. Aldehyde dehydrogenase (acetaldehyde, NAD), EC 1.2.1.5
   Acetaldehyde + H2O + NAD+ => Acetate + 2 H+ + NADH  (cytosol)
   Genes: WP_014702692.1

5. Aldehyde dehydrogenase (acetaldehyde, NADP), EC 1.2.1.5
   Acetaldehyde + H2O + NADP+ => Acetate + 2 H+ + NADPH  (cytosol)
   Genes: WP_014702692.1

6. Aldehyde dehydrogenase (propanal, NADP)
   H2O + NADP+ + Propanal => 2 H+ + NADPH + Propionate (n-C3:0)  (cytosol)
   Genes: WP_014702692.1

7. Acetate-CoA ligase (ADP-forming), EC 6.2.1.13
   ATP + CoA + Propionate (n-C3:0) => ADP + Phosphate + Propanoyl-CoA  (cytosol)

8. L-fucose isomerase, EC 5.3.1.3
   D Arabinose <=> D-Ribulose  (cytosol)
   Genes: WP_014702849.1

9. 3,5-cyclic-nucleotide phosphodiesterase
   H2O + Cyclic diguanosine monophosphate => H+ + 5-Phosphoguanylyl(3->5)guanosine  (cytosol)
   Genes: WP_014703074.1 or WP_014703176.1 or WP_014703760.1 or WP_014704192.1 or WP_014704531.1

10. Cytidine hydrolase, EC 3.2.2.8
   Cytidine + H2O => Cytosine + D-Ribose  (cytosol)

11. Ribokinase, EC 2.7.1.15
   ATP + D-Ribose => ADP + H+ + Alpha-D-Ribose 5-phosphate  (cytosol)
   Genes: WP_014703872.1

12. Phosphopentomutase, EC 5.4.2, 5.4.2.2, 5.4.2.7
   Alpha-D-Ribose 1-phosphate <=> Alpha-D-Ribose 5-phosphate  (cytosol)
   Genes: WP_014704837.1 or WP_014705205.1

13. Glycerol-3-phosphate dehydrogenase (NADP), EC 1.1.1.94
   Glycerol 3-phosphate + NADP+ <=> Dihydroxyacetone phosphate + H+ + NADPH  (cytosol)
   Genes: WP_014704571.1

14. Galactokinase, EC 2.7.1.6
   ATP + D-Galactose <=> ADP + Alpha-D-Galactose 1-phosphate + H+  (cytosol)
   Genes: WP_014703332.1

15. UDPglucose--hexose-1-phosphate uridylyltransferase, EC 2.7.7.12
   Alpha-D-Galactose 1-phosphate + UDPglucose <=> D-Glucose 1-phosphate + UDPgalactose  (cytosol)

16. Phosphoglucomutase, EC 5.4.2.5
   D-Glucose 1-phosphate <=> D-Glucose 6-phosphate  (cytosol)
   Genes: WP_014704837.1

17. UDPglucose 4-epimerase, EC 5.1.3.2
   UDPglucose <=> UDPgalactose  (cytosol)
   Genes: WP_014704854.1

18. Ketoinositol reductase
   Myo-Inositol + NADP+ <=> H+ + NADPH + 2-Inosose  (cytosol)
   Genes: WP_014703670.1

19. 2-methylcitrate dehydratase, EC 4.2.1.79
   2-Methylcitrate => Cis-2-Methylaconitate + H2O  (cytosol)

20. 2-methylisocitrate dehydratase, EC 4.2.1.99
   Cis-2-Methylaconitate + H2O <=> Methylisocitrate  (cytosol)
   Genes: WP_014702740.1

21. Phosphoglycolate phosphatase, EC 3.1.3.18
   2-Phosphoglycolate + H2O => Glycolate + Phosphate  (cytosol)
   Genes: WP_014703563.1 or WP_014703575.1 or WP_041366608.1

22. Glycolate oxidase
   2-Demethylmenaquinone 8 + Glycolate => 2-Demethylmenaquinol 8 + Glyoxylate  (cytosol)

23. Phosphomannomutase, EC 5.4.2.8
   D-Mannose 1-phosphate <=> D-Mannose 6-phosphate  (cytosol)
   Genes: WP_014703321.1 or WP_014704837.1 or WP_014705201.1

24. Mannose 6-phosphate phosphatase
   H2O + D-Mannose 6-phosphate => D-Mannose + Phosphate  (cytosol)
   Genes: WP_014704244.1

25. Hexokinase (D-mannose:ATP), EC 2.7.1.7
   ATP + D-Mannose => ADP + H+ + D-Mannose 6-phosphate  (cytosol)

26. Sucrose hydrolyzing enzyme, EC 3.2.1.48
   H2O + Sucrose => D-Fructose + D-Glucose  (cytosol)

27. Hexokinase (D-fructose:ATP), EC 2.7.1.4
   ATP + D-Fructose => ADP + D-Fructose 6-phosphate + H+  (cytosol)
   Genes: WP_041366345.1

28. Amylomaltase (maltotriose), EC 2.4.1.25
   Maltose + Maltotriose => D-Glucose + Maltotetraose  (cytosol)
   Genes: WP_014703583.1

29. Amylomaltase (maltotetraose), EC 2.4.1.25
   Maltose + Maltotetraose => D-Glucose + Maltopentaose  (cytosol)
   Genes: WP_014703583.1

30. Amylomaltase (maltopentaose), EC 2.4.1.25
   Maltose + Maltopentaose => D-Glucose + Maltohexaose  (cytosol)
   Genes: WP_014703583.1

31. Amylomaltase (maltohexaose), EC 2.4.1.25
   Maltose + Maltohexaose => D-Glucose + Maltoheptaose  (cytosol)
   Genes: WP_014703583.1

32. Maltooligosyltrehalose synthase (maltoheptaose)
   Maltoheptaose => Maltopentaosyltrehalose  (cytosol)

33. Maltooligosyltrehalose trehalohydrolase (maltopentaosyltrehalose)
   H2O + Maltopentaosyltrehalose => Maltopentaose + Trehalose  (cytosol)

34. Maltooligosyltrehalose synthase (maltopentaose)
   Maltopentaose => Maltotriosyltrehalose  (cytosol)

35. Maltooligosyltrehalose trehalohydrolase (maltotriosyltrehalose)
   H2O + Maltotriosyltrehalose => Maltotriose + Trehalose  (cytosol)

36. Maltose trehalose isomerase, EC 5.4.99.16
   Trehalose <=> Maltose  (cytosol)
   Genes: WP_014702873.1 or WP_014703029.1

Genes: WP_014704072.1, WP_014702692.1, WP_014703583.1, WP_014702849.1, WP_014703074.1, WP_014703176.1, WP_014703760.1, WP_014704192.1, WP_014704531.1, WP_014704571.1, WP_014703332.1, WP_041366345.1, WP_014703670.1, WP_014702740.1, WP_014704244.1, WP_014702873.1, WP_014703029.1, WP_014703563.1, WP_014703575.1, WP_041366608.1, WP_014704837.1, WP_014703321.1, WP_014705201.1, WP_014705205.1, WP_014703872.1, WP_014704854.1